Organism: Labedella populi. Proteins placed by automatic annotation (unreviewed entries).

Sub-pathway: N(2)-acetyl-L-ornithine from L-glutamate
Step 1 of 4: amino-acid N-acetyltransferase (EC 2.3.1.1); glutamate N-acetyltransferase (EC 2.3.1.35). Genes: argJ (ELQ92_15600, A0A444Q2F9)
  L-glutamate + acetyl-CoA = N-acetyl-L-glutamate + CoA + H(+) [RHEA:24292]
  N(2)-acetyl-L-ornithine + L-glutamate = N-acetyl-L-glutamate + L-ornithine [RHEA:15349]
Step 2 of 4: acetylglutamate kinase (EC 2.7.2.8). Genes: argB (ELQ92_15605, A0A3S4AAW6)
  N-acetyl-L-glutamate + ATP = N-acetyl-L-glutamyl 5-phosphate + ADP [RHEA:14629]
Step 3 of 4: N-acetyl-gamma-glutamyl-phosphate reductase (EC 1.2.1.38). Genes: argC (ELQ92_15595, A0A444Q2H4)
  N-acetyl-L-glutamate 5-semialdehyde + phosphate + NADP(+) = N-acetyl-L-glutamyl 5-phosphate + NADPH + H(+) [RHEA:21588]
Step 4 of 4: acetylornithine transaminase (EC 2.6.1.11). Genes: argD (ELQ92_15610, A0A3S4DSZ7)
  N(2)-acetyl-L-ornithine + 2-oxoglutarate = N-acetyl-L-glutamate 5-semialdehyde + L-glutamate [RHEA:18049]

Sub-pathway: carbamoyl phosphate from bicarbonate
Step 1 of 1: carbamoyl-phosphate synthase (glutamine-hydrolyzing) (EC 6.3.5.5). Genes: carA (ELQ92_10355, A0A3S3ZRN6)
  hydrogencarbonate + L-glutamine + 2 ATP + H2O = carbamoyl phosphate + L-glutamate + 2 ADP + phosphate + 2 H(+) [RHEA:18633]
  L-glutamine + H2O = L-glutamate + NH4(+) [RHEA:15889]
Step 1 of 1: carbamoyl-phosphate synthase (glutamine-hydrolyzing) (EC 6.3.5.5); carbamoyl-phosphate synthase (ammonia) (EC 6.3.4.16). Genes: carB (ELQ92_10350, A0A444QBH7)
  hydrogencarbonate + L-glutamine + 2 ATP + H2O = carbamoyl phosphate + L-glutamate + 2 ADP + phosphate + 2 H(+) [RHEA:18633]
  hydrogencarbonate + NH4(+) + 2 ATP = carbamoyl phosphate + 2 ADP + phosphate + 2 H(+) [RHEA:18029]

Sub-pathway: L-arginine from L-ornithine and carbamoyl phosphate
Step 2 of 3: argininosuccinate synthase (EC 6.3.4.5). Genes: argG (ELQ92_00200, A0A444QDS0)
  L-citrulline + L-aspartate + ATP = 2-(N(omega)-L-arginino)succinate + AMP + diphosphate + H(+) [RHEA:10932]
Step 3 of 3: argininosuccinate lyase (EC 4.3.2.1). Genes: argH (ELQ92_15620, A0A3S5CGV1)
  2-(N(omega)-L-arginino)succinate = fumarate + L-arginine [RHEA:24020]

Pathway: L-arginine biosynthesis (amino-acid biosynthesis) in Labedella populi.
